A KEGG organism pathway
Organism: Cellvibrio sp. PSBB006 (Prokaryotes > Bacteria > other Gammaproteobacteria > Cellvibrio)
Derived from the reference map by orthology, which does not show that the pathway is active here.

Reaction sequence 1:
1. UMP <=> UDP. ATP + UMP <=> ADP + UDP (R00158, EC 2.7.4.22). Catalysed by uridylate kinase: CBR65_07825.
2. UDP <=> UTP. ATP + UDP <=> ADP + UTP (R00156, EC 2.7.4.6). Catalysed by nucleoside-diphosphate kinase: CBR65_05570.
3. UTP => CTP. ATP + UTP + Ammonia <=> ADP + Orthophosphate + CTP (R00571, EC 6.3.4.2). Catalysed by CTP synthase: pyrG (CBR65_21270). Alternatively: ATP + UTP + L-Glutamine + H2O <=> ADP + Orthophosphate + CTP + L-Glutamate (R00573, EC 6.3.4.2). Catalysed by CTP synthase: pyrG.
4. CTP <=> CDP. ATP + CDP <=> ADP + CTP (R00570, EC 2.7.4.6). Catalysed by nucleoside-diphosphate kinase: CBR65_05570.

Reaction sequence 2:
1. ADP => dADP. dADP + Thioredoxin disulfide + H2O <=> Thioredoxin + ADP (R02017, EC 1.17.4.1). Catalysed by ribonucleoside-diphosphate reductase alpha chain: CBR65_01020, CBR65_01300; ribonucleoside-diphosphate reductase beta chain: CBR65_01295.
2. dADP => dATP. ATP + dADP <=> ADP + dATP (R01137, EC 2.7.4.6). Catalysed by nucleoside-diphosphate kinase: CBR65_05570.
3. New starting compound: GDP => dGDP. dGDP + Thioredoxin disulfide + H2O <=> GDP + Thioredoxin (R02019, EC 1.17.4.1). Catalysed by ribonucleoside-diphosphate reductase alpha chain: CBR65_01020, CBR65_01300; ribonucleoside-diphosphate reductase beta chain: CBR65_01295.
4. dGDP => dGTP. ATP + dGDP <=> ADP + dGTP (R01857, EC 2.7.4.6). Catalysed by nucleoside-diphosphate kinase: CBR65_05570.
5. New starting compound: CDP => dCDP. dCDP + Thioredoxin disulfide + H2O <=> Thioredoxin + CDP (R02024, EC 1.17.4.1). Catalysed by ribonucleoside-diphosphate reductase alpha chain: CBR65_01020, CBR65_01300; ribonucleoside-diphosphate reductase beta chain: CBR65_01295.
6. dCDP <=> dCTP. ATP + dCDP <=> ADP + dCTP (R02326, EC 2.7.4.6). Catalysed by nucleoside-diphosphate kinase: CBR65_05570.
7. New starting compound: UDP => dUDP. dUDP + Thioredoxin disulfide + H2O <=> Thioredoxin + UDP (R02018, EC 1.17.4.1). Catalysed by ribonucleoside-diphosphate reductase alpha chain: CBR65_01020, CBR65_01300; ribonucleoside-diphosphate reductase beta chain: CBR65_01295.
8. dUDP <=> dUTP. ATP + dUDP <=> ADP + dUTP (R02331, EC 2.7.4.6). Catalysed by nucleoside-diphosphate kinase: CBR65_05570.

Reaction sequence 3:
1. L-Glutamine => Carbamoyl phosphate. 2 ATP + L-Glutamine + HCO3- + H2O <=> 2 ADP + Orthophosphate + L-Glutamate + Carbamoyl phosphate (R00575, EC 6.3.5.5). Catalysed by carbamoyl-phosphate synthase large subunit: carB (CBR65_18675); carbamoyl-phosphate synthase small subunit: CBR65_18670.
2. Carbamoyl phosphate => N-Carbamoyl-L-aspartate. Carbamoyl phosphate + L-Aspartate <=> Orthophosphate + N-Carbamoyl-L-aspartate (R01397, EC 2.1.3.2). Catalysed by aspartate carbamoyltransferase catalytic subunit: CBR65_20860.
3. N-Carbamoyl-L-aspartate <=> (S)-Dihydroorotate. (S)-Dihydroorotate + H2O <=> N-Carbamoyl-L-aspartate (R01993, EC 3.5.2.3). Catalysed by dihydroorotase: CBR65_21180.
4. (S)-Dihydroorotate <=> Orotate. (S)-Dihydroorotate + Quinone <=> Orotate + Hydroquinone (R01868, EC 1.3.5.2). Catalysed by dihydroorotate dehydrogenase: CBR65_01790.
5. Orotate + 5-Phospho-alpha-D-ribose 1-diphosphate <=> Orotidine 5'-phosphate. Orotidine 5'-phosphate + Diphosphate <=> Orotate + 5-Phospho-alpha-D-ribose 1-diphosphate (R01870, EC 2.4.2.10). Catalysed by orotate phosphoribosyltransferase: CBR65_14430, CBR65_15845.
6. Orotidine 5'-phosphate => UMP. Orotidine 5'-phosphate <=> UMP + CO2 (R00965, EC 4.1.1.23). Catalysed by orotidine-5'-phosphate decarboxylase: CBR65_03000.

Reaction sequence 4 (genes listed for only part of it):
1. UDP => dUDP. Reaction R02018 (CBR65_01020, CBR65_01300, CBR65_01295), as in step 7 of reaction sequence 2.
2. dUDP <=> dUTP. Reaction R02331 (CBR65_05570), as in step 8 of reaction sequence 2.
3. dUTP => dUMP. Reaction R02100. No gene is listed for this step.
4. dUMP => dTMP. dUMP + 5,10-Methylenetetrahydrofolate <=> Dihydrofolate + dTMP (R02101, EC 2.1.1.45). Catalysed by thymidylate synthase: CBR65_15110, CBR65_16070.
5. dTMP => dTDP. ATP + dTMP <=> ADP + dTDP (R02094, EC 2.7.4.9). Catalysed by dTMP kinase: CBR65_02295.
6. dTDP <=> dTTP. ATP + dTDP <=> ADP + dTTP (R02093, EC 2.7.4.6). Catalysed by nucleoside-diphosphate kinase: CBR65_05570.

Further reactions:
UMP => Uridine. UMP + H2O <=> Uridine + Orthophosphate (R00963, EC 3.1.3.5). Catalysed by 5'-nucleotidase: CBR65_04425, CBR65_10570; 5'-nucleotidase / UDP-sugar diphosphatase: CBR65_12350.
UMP => Uracil. UMP + H2O <=> Uracil + D-Ribose 5-phosphate (R12955, EC 3.2.2.10). Catalysed by pyrimidine/purine-5'-nucleotide nucleosidase: CBR65_07440.
Uridine <=> Uracil. Uridine + Orthophosphate <=> Uracil + alpha-D-Ribose 1-phosphate (R01876, EC 2.4.2.2). Catalysed by purine/pyrimidine-nucleoside phosphorylase: CBR65_02415.
dUMP => dUDP. ATP + dUMP <=> ADP + dUDP (R02098, EC 2.7.4.9). Catalysed by dTMP kinase: CBR65_02295.
dUMP => Deoxyuridine. dUMP + H2O <=> Deoxyuridine + Orthophosphate (R02102, EC 3.1.3.5). Catalysed by 5'-nucleotidase: CBR65_04425, CBR65_10570; 5'-nucleotidase / UDP-sugar diphosphatase: CBR65_12350.
Deoxyuridine <=> Uracil. Deoxyuridine + Orthophosphate <=> Uracil + 2-Deoxy-D-ribose 1-phosphate (R02484, EC 2.4.2.4). Catalysed by thymidine phosphorylase: CBR65_04120.
dTMP => Thymidine. dTMP + H2O <=> Thymidine + Orthophosphate (R01569, EC 3.1.3.5). Catalysed by 5'-nucleotidase: CBR65_04425, CBR65_10570; 5'-nucleotidase / UDP-sugar diphosphatase: CBR65_12350.
dTMP => Thymine. dTMP + H2O <=> Thymine + 2-Deoxy-D-ribose 1-phosphate (R12956, EC 3.2.2.10). Catalysed by pyrimidine/purine-5'-nucleotide nucleosidase: CBR65_07440.
Thymidine <=> Thymine + 2-Deoxy-D-ribose 1-phosphate. Thymidine + Orthophosphate <=> Thymine + 2-Deoxy-D-ribose 1-phosphate (R01570, EC 2.4.2.2, 2.4.2.4). Catalysed by thymidine phosphorylase: CBR65_04120; purine/pyrimidine-nucleoside phosphorylase: CBR65_02415.
dTTP => dTMP. dTTP + H2O <=> dTMP + Diphosphate (R11323, EC 3.6.1.9, 3.6.1.-). Catalysed by nucleoside triphosphate diphosphatase: CBR65_21245; nucleoside triphosphate pyrophosphatase: CBR65_20235.
UTP => UMP. UTP + H2O <=> UMP + Diphosphate (R00662, EC 3.6.1.9, 3.6.1.-). Catalysed by nucleoside triphosphate diphosphatase: CBR65_21245; nucleoside triphosphate pyrophosphatase: CBR65_20235.
UTP => dUTP. UTP + Formate <=> dUTP + CO2 + H2O (R11635, EC 1.1.98.6). Catalysed by ribonucleoside-triphosphate reductase (formate): CBR65_00990.
CTP => CMP. CTP + H2O <=> CMP + Diphosphate (R00515, EC 3.6.1.9, 3.6.1.-). Catalysed by nucleoside triphosphate diphosphatase: CBR65_21245; nucleoside triphosphate pyrophosphatase: CBR65_20235.
CMP => Cytosine. CMP + H2O <=> Cytosine + D-Ribose 5-phosphate (R00510, EC 3.2.2.10). Catalysed by pyrimidine/purine-5'-nucleotide nucleosidase: CBR65_07440.
Cytosine <=> Cytidine. Cytidine + Orthophosphate <=> Cytosine + alpha-D-Ribose 1-phosphate (R02296, EC 2.4.2.2). Catalysed by purine/pyrimidine-nucleoside phosphorylase: CBR65_02415.
CMP => Cytidine. CMP + H2O <=> Cytidine + Orthophosphate (R00511, EC 3.1.3.5). Catalysed by 5'-nucleotidase: CBR65_04425, CBR65_10570; 5'-nucleotidase / UDP-sugar diphosphatase: CBR65_12350.
CMP <=> CDP. ATP + CMP <=> ADP + CDP (R00512, EC 2.7.4.25). Catalysed by CMP/dCMP kinase: CBR65_03005.
dCMP => Deoxycytidine. dCMP + H2O <=> Deoxycytidine + Orthophosphate (R01664, EC 3.1.3.5). Catalysed by 5'-nucleotidase: CBR65_04425, CBR65_10570; 5'-nucleotidase / UDP-sugar diphosphatase: CBR65_12350.
dCMP <=> dCDP. ATP + dCMP <=> ADP + dCDP (R01665, EC 2.7.4.25). Catalysed by CMP/dCMP kinase: CBR65_03005.
2'-Deoxy-5-hydroxymethylcytidine-5'-diphosphate => 2'-Deoxy-5-hydroxymethylcytidine-5'-triphosphate. 2'-Deoxy-5-hydroxymethylcytidine-5'-diphosphate + ATP <=> 2'-Deoxy-5-hydroxymethylcytidine-5'-triphosphate + ADP (R00139, EC 2.7.4.6). Catalysed by nucleoside-diphosphate kinase: CBR65_05570.
dCTP => dUTP. dCTP + H2O <=> dUTP + Ammonia (R02325, EC 3.5.4.13). Catalysed by dCTP deaminase: CBR65_21520.
CTP => dCTP. CTP + Formate <=> dCTP + CO2 + H2O (R11636, EC 1.1.98.6). Catalysed by ribonucleoside-triphosphate reductase (formate): CBR65_00990.

The pathway described above: Pyrimidine metabolism - Cellvibrio sp. PSBB006
KEGG pathway cell00240
Class: Metabolism > Nucleotide metabolism

Modules complete in this genome:
Pyrimidine ribonucleotide biosynthesis, UMP => UDP/UTP,CDP/CTP (M00052)
Deoxyribonucleotide biosynthesis, ADP/GDP/CDP/UDP => dATP/dGTP/dCTP/dUTP (M00053)
